DTTP biosynthesis in Acinetobacter tjernbergiae DSM 14971 = CIP 107465

Class: Pyrimidine metabolism. Proteins placed by automatic annotation (unreviewed entries).

Member: thymidylate synthase (EC 2.1.1.45). Genes: thyA (F990_01780, V2UL85)
  dUMP + (6R)-5,10-methylene-5,6,7,8-tetrahydrofolate = 7,8-dihydrofolate + dTMP [RHEA:12104]
